DTDP-L-rhamnose biosynthesis in Egibacter rhizosphaerae

Class: Carbohydrate biosynthesis. Proteins placed by automatic annotation (unreviewed entries).

Other members. Genes: rfbD (ER308_12490, A0A411YGD4)
